Organism: Triticum dicoccoides
Source: MapMan bin assignment (PLAZA 5.0)

Component (2):
- LOC119267921 (pre-mRNA-splicing factor SPF27 homolog)
- LOC119275792 (pre-mRNA-splicing factor SPF27 homolog)

Component CDC5/MAC1 (4):
LOC119303630, LOC119311183, LOC119302499, TRIDC5BG069580

Component PRL1/MAC2 (2):
TRIDC3AG024390, TRIDC3BG028110

Component MAC3 (4):
TRIDC1AG022530, LOC119291997, TRIDC1BG027250, LOC119304091

MapMan bin: RNA processing > pre-mRNA splicing > spliceosome-associated non-snRNP MOS4-associated complex (MAC) > core components
Identifier: 16.2.5.1
Parent bin: RNA processing > pre-mRNA splicing > spliceosome-associated non-snRNP MOS4-associated complex (MAC)
Child terms with annotated genes: RNA processing > pre-mRNA splicing > spliceosome-associated non-snRNP MOS4-associated complex (MAC) > core components > component MOS4 (2); RNA processing > pre-mRNA splicing > spliceosome-associated non-snRNP MOS4-associated complex (MAC) > core components > component CDC5/MAC1 (4); RNA processing > pre-mRNA splicing > spliceosome-associated non-snRNP MOS4-associated complex (MAC) > core components > component PRL1/MAC2 (2); RNA processing > pre-mRNA splicing > spliceosome-associated non-snRNP MOS4-associated complex (MAC) > core components > component MAC3 (4)
